L-phenylalanine biosynthesis III (cytosolic, plants)

Organism: Zea mays NC358
Source: MaizeGDB_E2P2_NC358 E2P2 pathway table (computationally predicted pathway/genome database)

Identifier: PWY-7432
Pathway class: L-phenylalanine Biosynthesis
Evidence in the reference record: computational

Summary (from the reference record of this pathway):
Phenylalanine is one of the three proteinogenic aromatic amino acids produced only in plants and microorganisms which represents a central metabolite to which a major portion (~30%) of the carbon flux from photosynthesis is being directed [PMID 22554242]. Moreover, L-phenylalanine is precursor for a plethora of compounds which have been shown to be involved in plant defense (flavonoids - [PMID 11743081, 22404468]), signaling and protection (isoflavonoids - [PMID 12644640, 20921162]), reproduction (phenylpropanoids and volatiles - [PMID 20035037]) and general plant fitness (e.g. vitamin E - vitamin E biosynthesis (tocopherols); plastoquinone - plastoquinol-9 biosynthesis I; suberin - suberin monomers biosynthesis). The biosynthesis of L-phenylalanine has been known to comprise two major pathways, the pathway in plants via L-arogenate [PMID 20215586, 17726025] and the pathway via 2-oxo-3-phenylpropanoate utilized in microbes [PMID 15753077]. The plant pathway has been claimed to occur exclusively in plastids (reviewed in [PMID 22554242]). However, this all-plastidal paradigm was challenged when a cytosolic aromatic amino acid transaminase (PPY-AT) was detected in Petunia x hybrida which significantly contributed to the cellular L-phenylalanine biosynthesis. The PPY-AT was shown to exhibit an unusual substrate preference for L-tyrosine as amino donor and 2-oxo-3-phenylpropanoate as substrate forming L-phenylalanine and 4-hydroxyphenylpyruvate. Although PPY-AT also could utilize L-glutamate for L-phenylalanine formation the catalytic efficiency was clearly lower. The tyrosine:phenylpyruvate aminotransferase also catalyzed the corresponding reverse reactions with both co-substrates, i.e. 4-hydroxyphenylpyruvate and 2-oxoglutarate, respectively but with considerably less activity. The new cytosolic aromatic amino acid transaminase step was discussed as mediator for the interconnection of L-tyrosine catabolismus and L-phenylalanine anabolismus which will add another level of complexity to L-phenylalanine metabolism in plants [PMID 24270997]. The exactly same forward and reverse reactions were also carried out by a Cucumis melo aromatic amino acid transaminase [PMID 24270997] which had been previously reported to be involved in the formation of L-phenylalanine-derived volatiles in melon [PMID 20065117]. The generated 4-hydroxyphenylpyruvate produced in the forward reaction with 2-oxo-3-phenylpropanoate and L-tyrosine has been proposed to be involved in the formation of homogentisate which in turn for example feeds into vitamin E (tocopherols and tocotrienols) biosynthesis (e.g. vitamin E biosynthesis (tocotrienols)) [PMID 24270997]. The preceding enzymatic step in the pathway converting prephenate to 2-oxo-3-phenylpropanoate catalyzed by prephenyl dehydratase (PDT) remains to be elucidated although the catalytic activity was observed in extracts from Petunia petals [PMID 24270997].

Reactions in order:
1. H+ + prephenate => 3-phenyl-2-oxopropanoate + H2O + CO2 (EC 4.2.1.51; PREPHENATEDEHYDRAT-RXN)
   enzyme: prephenate dehydratase, encoded by Zm00037ab013580, Zm00037ab222270, Zm00037ab326980, Zm00037ab400670
2. L-phenylalanine + 2-oxoglutarate <=> 3-phenyl-2-oxopropanoate + L-glutamate (EC 2.6.1.57; PHEAMINOTRANS-RXN)
   no enzyme is linked to this step in the database
   follows step 3
3. L-tyrosine + 3-phenyl-2-oxopropanoate <=> 3-(4-hydroxyphenyl)pyruvate + L-phenylalanine (EC 2.6.1.57; RXN-15200)
   no enzyme is linked to this step in the database
   follows step 1
4. 3-(4-hydroxyphenyl)pyruvate + dioxygen => CO2 + homogentisate (EC 1.13.11.27; 4-HYDROXYPHENYLPYRUVATE-DIOXYGENASE-RXN)
   enzyme: 4-hydroxyphenylpyruvate dioxygenase, encoded by Zm00037ab235430, Zm00037ab309160

Genes (6): Zm00037ab013580, Zm00037ab222270, Zm00037ab326980, Zm00037ab400670, Zm00037ab235430, Zm00037ab309160
